# Taurine and hypotaurine metabolism - Microbacterium protaetiae
KEGG pathway mprt00430
Organism: Microbacterium protaetiae (Prokaryotes > Bacteria > Actinomycetota > Microbacterium)
The steps and any description are KEGG's general ones. This genome's genes are matched to them by orthology.
Class: Metabolism > Metabolism of other amino acids

Phosphate acetyltransferase-acetate kinase pathway, acetyl-CoA => acetate (module M00579, complete in this genome):
Step 1: Acetyl-CoA <=> Acetyl phosphate. Acetyl-CoA + Orthophosphate <=> CoA + Acetyl phosphate (R00230, EC 2.3.1.8). Catalysed by phosphate acetyltransferase: ET475_01530.
Step 2: Acetyl phosphate <=> Acetate. ATP + Acetate <=> ADP + Acetyl phosphate (R00315, EC 2.7.2.1). Catalysed by acetate kinase: ET475_01525.

Further reactions:
L-Alanine <=> Pyruvate. L-Alanine + NAD+ + H2O <=> Pyruvate + Ammonia + NADH + H+ (R00396, EC 1.4.1.1). Catalysed by alanine dehydrogenase: ald (ET475_00825).

Modules complete in this genome:
Phosphate acetyltransferase-acetate kinase pathway, acetyl-CoA => acetate (M00579)
